Organism: Pseudoalteromonas luteoviolacea DSM 6061. Proteins placed by automatic annotation (unreviewed entries).

Member: dTDP-4-dehydrorhamnose reductase (EC 1.1.1.133). Genes: N475_12270 (A0A166XEJ6)
  dTDP-beta-L-rhamnose + NADP(+) = dTDP-4-dehydro-beta-L-rhamnose + NADPH + H(+) [RHEA:21796]

Pathway: LPS O-antigen biosynthesis (bacterial outer membrane biogenesis) in Pseudoalteromonas luteoviolacea DSM 6061.
